Protoporphyrin-IX biosynthesis in Amycolatopsis thermoflava

Class: Porphyrin-containing compound metabolism. Proteins placed by automatic annotation (unreviewed entries).

Sub-pathway: 5-aminolevulinate from L-glutamyl-tRNA(Glu)
Step 1 of 2: glutamyl-tRNA reductase (EC 1.2.1.70). Genes: hemA (EDD35_2946, A0A3N2GVG1)
  (S)-4-amino-5-oxopentanoate + tRNA(Glu) + NADP(+) = L-glutamyl-tRNA(Glu) + NADPH + H(+) [RHEA:12344]
Step 2 of 2: glutamate-1-semialdehyde 2,1-aminomutase (EC 5.4.3.8). Genes: hemL (EDD35_2939, A0A3N2GVA1)
  (S)-4-amino-5-oxopentanoate = 5-aminolevulinate [RHEA:14265]

Sub-pathway: coproporphyrinogen-III from 5-aminolevulinate
Step 1 of 4: porphobilinogen synthase (EC 4.2.1.24). Genes: EDD35_2943 (A0A3N2GXJ9)
  2 5-aminolevulinate = porphobilinogen + 2 H2O + H(+) [RHEA:24064]
Step 4 of 4: uroporphyrinogen decarboxylase (EC 4.1.1.37). Genes: hemE (EDD35_5690, A0A3N2H5A0)
  uroporphyrinogen III + 4 H(+) = coproporphyrinogen III + 4 CO2 [RHEA:19865]
